A KEGG organism pathway
Organism: Crotalus tigris (Tiger rattlesnake) (Eukaryotes > Animals > Reptiles > Squamata)
The steps and any description are KEGG's general ones. This genome's genes are matched to them by orthology.

Interactions and regulation (reference wiring, genes placed by orthology):
* SEC13/SEC31A binds SEC23B group (SEC23B, SEC23A, SEC24D, SEC24A, SEC24B, SEC24C) and SAR1A/SAR1B.
* PREB activates SAR1A/SAR1B.
* ERO1A/ERO1B activates P4HB group (P4HB, PDIA4, PDIA6, ERP29, TXNDC5).
* BCAP31 binds the complex of SSR1 group (SSR1, SSR2, SSR4, 120297847 [SSR4]) + SEC61A1 group (SEC61A1, SEC61A2, SEC61B, SEC61G).
* SVIP inhibits UBXN4 group (UBXN4, UBXN1, UBXN2A, UBXN6, NSFL1C) and NPLOC4.
* NPLOC4 binds UFD1.
* EIF2AK3 phosphorylates EIF2S1.
* EIF2AK3 activates NFE2L2.
* EIF2S1 activates ATF4.
* ATF4 activates DDIT3.
* DDIT3 inhibits BCL2.
* NFE2L2 activates DDIT3.
* WFS1 inhibits ATF6/ATF6B.
* ATF6/ATF6B activates DDIT3.
* ERN1/ERN2 activates TRAF2 and XBP1.
* TRAF2 activates MAP3K5.
* MAP3K5 activates MAP2K7.
* MAP2K7 activates MAPK9/MAPK8/120307740 [JNK].
* XBP1 activates DDIT3.
* BCL2 inhibits BAK1.
* BAK1 activates CAPN11/CAPN1/CAPN2.

Genes:
* OST4 (120309156): dolichyl-diphosphooligosaccharide---protein glycosyltransferase subunit 4 [K00730]
* MOGS (120303910): mannosyl-oligosaccharide glucosidase [K01228; EC 3.2.1.106]
* MAN1A2 (120306123): mannosyl-oligosaccharide 1,2-alpha-mannosidase IB isoform X1 [K01230; EC 3.2.1.113]
* MAN1A1 (120309819): mannosyl-oligosaccharide 1,2-alpha-mannosidase IA [K01230; EC 3.2.1.113]
* MAN1C1 (120314299): mannosyl-oligosaccharide 1,2-alpha-mannosidase IC isoform X1 [K01230; EC 3.2.1.113]
* CAPN11 (120309615): calpain-11 [K01367; EC 3.4.22.52]
* CAPN1 (120318484): calpain-1 catalytic subunit [K01367; EC 3.4.22.52]
* NGLY1 (120308126): LOW QUALITY PROTEIN: peptide-N(4)-(N-acetyl-beta-glucosaminyl)asparagine amidase [K01456; EC 3.5.1.52]
* BCL2 (120297252): apoptosis regulator Bcl-2 [K02161]
* SKP1 (120305515): S-phase kinase-associated protein 1 isoform X1 [K03094]
* TRAF2 (120308629): TNF receptor-associated factor 2 [K03173; EC 2.3.2.27]
* EIF2S1 (120300619): eukaryotic translation initiation factor 2 subunit 1 [K03237]
* CUL1 (120316551): cullin-1 isoform X1 [K03347]
* CAPN2 (120307212): calpain-2 catalytic subunit [K03853; EC 3.4.22.53]
* RBX1 (120304681): E3 ubiquitin-protein ligase RBX1 [K03868; EC 2.3.2.32]
* HSP90AB1 (120309618): molecular chaperone HtpG [K04079]
* HSP90AA1 (120317853): molecular chaperone HtpG [K04079]
* ATF4 (120304664): cyclic AMP-dependent transcription factor ATF-4 [K04374]
* MAP3K5 (120298923): mitogen-activated protein kinase kinase kinase 5 [K04426; EC 2.7.11.25]
* MAP2K7 (120304578): dual specificity mitogen-activated protein kinase kinase 7 [K04431; EC 2.7.12.2]
* 120307740: mitogen-activated protein kinase 10 isoform X1 [K04440; EC 2.7.11.24]
* MAPK9 (120317739): mitogen-activated protein kinase 9 isoform X1 [K04440; EC 2.7.11.24]
* MAPK8 (120319588): mitogen-activated protein kinase 8 isoform X1 [K04440; EC 2.7.11.24]
* DDIT3 (120319360): DNA damage-inducible transcript 3 protein [K04452]
* UBQLN1 (120299072): ubiquilin [K04523]
* 120315054: ubiquilin [K04523]
* 120315055: ubiquilin [K04523]
* UBQLN4 (120319603): ubiquilin [K04523]
* UBE2J2 (120319004): ubiquitin-conjugating enzyme E2 J2 [K04554; EC 2.3.2.23]
* UBE2G2 (120317594): ubiquitin-conjugating enzyme E2 G2 isoform X1 [K04555; EC 2.3.2.23]
* 120312740: E3 ubiquitin-protein ligase parkin-like isoform X1 [K04556; EC 2.3.2.31]
* 120297847: translocon-associated protein subunit delta [K04571]
* SSR4 (120301447): translocon-associated protein subunit delta [K04571]
* GANAB (120317052): neutral alpha-glucosidase AB isoform X1 [K05546; EC 3.2.1.207]
* NFE2L2 (120306322): nuclear factor erythroid 2-related factor 2 [K05638]
* UBE2D2 (120300190): ubiquitin-conjugating enzyme E2 D2 isoform X1 [K06689; EC 2.3.2.23]
* UBE2D3 (120311335): ubiquitin-conjugating enzyme E2 D3 isoform X1 [K06689; EC 2.3.2.23]
* UBE2D1 (120319066): ubiquitin-conjugating enzyme E2 D1 isoform X1 [K06689; EC 2.3.2.23]
* STT3B (120305025): dolichyl-diphosphooligosaccharide--protein glycosyltransferase subunit STT3B isoform X1 [K07151; EC 2.4.99.18]
* STT3A (120313955): dolichyl-diphosphooligosaccharide--protein glycosyltransferase subunit STT3A [K07151; EC 2.4.99.18]
* SEC61G (120308260): protein transport protein SEC61 subunit gamma and related proteins [K07342]
* MBTPS2 (120312997): membrane-bound transcription factor site-2 protease [K07765; EC 3.4.24.85]
* SAR1A (120299641): GTP-binding protein SAR1 [K07953; EC 3.6.5.-]
* SAR1B (120304386): GTP-binding protein SAR1 [K07953; EC 3.6.5.-]
* CANX (120306851): calnexin [K08054]
* PDIA3 (120316435): protein disulfide-isomerase A3 [K08056; EC 5.3.4.1]
* 120297306: calreticulin [K08057]
* CALR3 (120305968): calreticulin [K08057]
* CALR (120310778): calreticulin [K08057]
* PRKCSH (120305027): protein kinase C substrate 80K-H [K08288]
* MBTPS1 (120312701): membrane-bound transcription factor site-1 protease isoform X1 [K08653; EC 3.4.21.112]
* ERN1 (120300605): serine/threonine-protein kinase/endoribonuclease IRE1 isoform X1 [K08852; EC 2.7.11.1, 3.1.26.-]
* ERN2 (120310831): serine/threonine-protein kinase/endoribonuclease IRE2 isoform X1 [K08852; EC 2.7.11.1, 3.1.26.-]
* EIF2AK3 (120302754): eukaryotic translation initiation factor 2-alpha kinase 3 isoform X1 [K08860; EC 2.7.11.1]
* XBP1 (120316808): LOW QUALITY PROTEIN: X-box-binding protein 1 [K09027]
* ATF6B (120305189): cyclic AMP-dependent transcription factor ATF-6 beta isoform X1 [K09049]
* ATF6 (120310511): cyclic AMP-dependent transcription factor ATF-6 alpha isoform X1 [K09054]
* SEC61B (120314777): protein transport protein SEC61 subunit beta [K09481]
* HSPH1 (120299123): heat shock protein 110kDa [K09485]
* HSPA4L (120300238): heat shock protein 110kDa [K09485]
* HYOU1 (120301940): hypoxia up-regulated 1 [K09486]
* HSP90B1 (120305873): heat shock protein 90kDa beta [K09487]
* HSPA5 (120298884): endoplasmic reticulum chaperone BiP [K09490; EC 5.6.1.10]
* 120296677: DnaJ homolog subfamily A member 1 [K09502]
* DNAJA1 (120303802): DnaJ homolog subfamily A member 1 [K09502]
* DNAJA2 (120312139): DnaJ homolog subfamily A member 2 [K09503]
* DNAJB1 (120310606): DnaJ homolog subfamily B member 1 [K09507]
* DNAJB11 (120317506): DnaJ homolog subfamily B member 11 [K09517]
* DNAJB12 (120299633): DnaJ homolog subfamily B member 12 [K09518]
* DNAJC1 (120302741): DnaJ homolog subfamily C member 1 [K09521]
* DNAJC3 (120305595): DnaJ homolog subfamily C member 3 [K09523]
* 120317466: DnaJ homolog subfamily C member 3 [K09523]
* DNAJC5 (120300640): DnaJ homolog subfamily C member 5 [K09525]
* DNAJC5B (120305179): DnaJ homolog subfamily C member 5 [K09525]
* DNAJC5G (120309170): DnaJ homolog subfamily C member 5 [K09525]
* DNAJC10 (120298601): DnaJ homolog subfamily C member 10 [K09530; EC 1.8.4.-]
* SEC63 (120311530): translocation protein SEC63 [K09540]
* CRYAA (120319620): crystallin, alpha A [K09541]
* HSPB6 (120300094): crystallin, alpha B [K09542]
* CRYAB (120311270): crystallin, alpha B [K09542]
* BAG1 (120303058): BCL2-associated athanogene 1 [K09555]
* BAG2 (120297545): BCL2-associated athanogene 2 [K09556]
* STUB1 (120310909): E3 ubiquitin-protein ligase CHIP [K09561; EC 2.3.2.27]
* HSPBP1 (120304509): hsp70-interacting protein [K09562]
* P4HB (120308543): protein disulfide-isomerase [K09580; EC 5.3.4.1]
* PDIA4 (120314355): protein disulfide-isomerase A4 [K09582; EC 5.3.4.1]
* PDIA6 (120302852): protein disulfide-isomerase A6 [K09584; EC 5.3.4.1]
* ERP29 (120316672): endoplasmic reticulum protein 29 [K09586]
* LMAN1 (120314702): lectin, mannose-binding 1 [K10080]
* LMAN2 (120304026): lectin, mannose-binding 2 [K10082]
* EDEM1 (120299111): ER degradation enhancer, mannosidase alpha-like 1 [K10084]
* 120297009: ER degradation enhancer, mannosidase alpha-like 2 [K10085]
* EDEM3 (120314486): ER degradation enhancer, mannosidase alpha-like 3 [K10086]
* OS9 (120303318): protein OS-9 [K10088]
* FBXO2 (120313264): F-box protein 2 [K10099]
* 120313263: F-box protein 6 [K10100]
* UBE2G1 (120303969): ubiquitin-conjugating enzyme E2 G1 [K10575; EC 2.3.2.23]
* UBE2J1 (120307891): ubiquitin-conjugating enzyme E2 J1 isoform X1 [K10578; EC 2.3.2.23]
* UBE4B (120318964): ubiquitin conjugation factor E4 B isoform X1 [K10597; EC 2.3.2.27]
* SYVN1 (120318505): E3 ubiquitin-protein ligase synoviolin [K10601; EC 2.3.2.27]
* AMFR (120312709): E3 ubiquitin-protein ligase AMFR isoform X1 [K10636; EC 2.3.2.36]
* MARCHF6 (120301692): E3 ubiquitin-protein ligase MARCHF6 isoform X1 [K10661; EC 2.3.2.27]
* RNF185 (120297950): E3 ubiquitin-protein ligase RNF185 [K10666; EC 2.3.2.27]
* RNF5 (120305158): E3 ubiquitin-protein ligase RNF5 isoform X1 [K10666; EC 2.3.2.27]
* RAD23B (120306249): UV excision repair protein RAD23 homolog B [K10839]
* RAD23A (120318863): UV excision repair protein RAD23 homolog A isoform X1 [K10839]
* ERO1A (120297747): ERO1-like protein alpha [K10950; EC 1.8.4.-]
* SEC61A1 (120314359): protein transport protein SEC61 subunit alpha [K10956]
* SEC61A2 (120314444): protein transport protein SEC61 subunit alpha [K10956]
* ERO1B (120312343): ERO1-like protein beta [K10976; EC 1.8.4.-]
* DERL1 (120315453): Derlin-1 [K11519]
* UGGT2 (120305596): UDP-glucose:glycoprotein glucosyltransferase 2 [K11718; EC 2.4.1.-]
* UGGT1 (120309673): UDP-glucose:glycoprotein glucosyltransferase 1 isoform X1 [K11718; EC 2.4.1.-]
* ATXN3 (120309579): ataxin-3 isoform X1 [K11863; EC 3.4.22.-]
* SEC62 (120305592): translocation protein SEC62 [K12275]
* RPN1 (120308931): dolichyl-diphosphooligosaccharide---protein glycosyltransferase subunit 1 (ribophorin I) [K12666]
* RPN2 (120311637): dolichyl-diphosphooligosaccharide---protein glycosyltransferase subunit 2 (ribophorin II) [K12667]
* DAD1 (120302055): dolichyl-diphosphooligosaccharide---protein glycosyltransferase subunit DAD1/OST2 [K12668]
* DDOST (120319163): dolichyl-diphosphooligosaccharide---protein glycosyltransferase subunit DDOST/WBP1 [K12670]
* SSR1 (120311207): translocon-associated protein subunit alpha [K13249]
* SSR2 (120314926): translocon-associated protein subunit beta [K13250]
* YOD1 (120297456): ubiquitin thioesterase OTU1 [K13719; EC 3.1.2.-]
* TXNDC5 (120311120): thioredoxin domain-containing protein 5 [K13984; EC 5.3.4.1]
* 120304279: Derlin-2/3 [K13989]
* CKAP4 (120317361): cytoskeleton-associated protein 4 [K13999]
* RRBP1 (120300197): ribosome-binding protein 1 [K14000]
* SIL1 (120318887): nucleotide exchange factor SIL1 [K14001]
* PREB (120309163): prolactin regulatory element-binding protein [K14003]
* SEC13 (120319521): protein transport protein SEC13 [K14004]
* SEC31A (120311411): protein transport protein SEC31 [K14005]
* SEC23B (120300231): protein transport protein SEC23 [K14006]
* SEC23A (120311804): protein transport protein SEC23 [K14006]
* SEC24D (120300054): protein transport protein SEC24 [K14007]
* SEC24A (120304385): protein transport protein SEC24 [K14007]
* SEC24B (120305927): protein transport protein SEC24 [K14007]
* SEC24C (120315539): protein transport protein SEC24 [K14007]
* ERLEC1 (120308361): endoplasmic reticulum lectin 1 [K14008]
* BCAP31 (120318459): B-cell receptor-associated protein 31 [K14009]
* TRAM1 (120308845): translocating chain-associated membrane protein 1 [K14010]
* 120311591: translocating chain-associated membrane protein 1 [K14010]
* UBXN6 (120303371): UBX domain-containing protein 6 [K14011]
* NSFL1C (120317840): UBX domain-containing protein 1 [K14012]
* SVIP (120308900): small VCP/p97-interacting protein [K14014]
* NPLOC4 (120309442): nuclear protein localization protein 4 [K14015]
* UFD1 (120303162): ubiquitin fusion degradation protein 1 [K14016]
* PLAA (120309997): phospholipase A-2-activating protein [K14018]
* WFS1 (120316201): wolfamin [K14020]
* BAK1 (120298931): Bcl-2 homologous antagonist/killer [K14021]
* SELENOS (120315138): selenoprotein S [K14025]
* SEL1L2 (120297626): SEL1 protein [K14026]
* SEL1L (120311714): SEL1 protein [K14026]
* HERPUD1 (120312694): homocysteine-responsive endoplasmic reticulum-resident ubiquitin-like domain member 1 protein [K14027]
* MAGT1 (120310067): dolichyl-diphosphooligosaccharide---protein glycosyltransferase subunit MAGT1/TUSC3 [K19478]
* TUSC3 (120310705): dolichyl-diphosphooligosaccharide---protein glycosyltransferase subunit MAGT1/TUSC3 [K19478]
* MAN1B1 (120308653): endoplasmic reticulum mannosyl-oligosaccharide 1,2-alpha-mannosidase isoform X1 [K23741; EC 3.2.1.209]
* UBXN4 (120307505): UBX domain-containing protein 1/4 [K24348]
* UBXN1 (120317027): UBX domain-containing protein 1/4 [K24348]
* UBXN2A (120309071): UBX domain-containing protein 2A [K24349]
* OSTC (120308254): oligosaccharyltransferase complex subunit OSTC [K26501]
* TMEM258 (120312435): transmembrane protein 258 [K26502]
* KRTCAP2 (120317103): dolichyl-diphosphooligosaccharide--protein glycosyltransferase subunit KCP2 [K28202]

The pathway described above: Protein processing in endoplasmic reticulum - Crotalus tigris (Tiger rattlesnake)
KEGG pathway ctig04141
Class: Genetic Information Processing > Folding, sorting and degradation
